# C5-Branched dibasic acid metabolism - Georhizobium profundi
KEGG pathway abaw00660
Organism: Georhizobium profundi (Prokaryotes > Bacteria > Alphaproteobacteria > Georhizobium)
The steps and any description are KEGG's general ones. This genome's genes are matched to them by orthology.
Class: Metabolism > Carbohydrate metabolism

[Isoleucine biosynthesis, pyruvate => 2-oxobutanoate (module M00535, partly present)]
Step 1: Pyruvate => (R)-2-Methylmalate. Reaction R07399. No gene is listed for this step.
Step 2: (R)-2-Methylmalate <=> 2-Methylmaleate. (R)-2-Methylmalate <=> 2-Methylmaleate + H2O (R03896, EC 4.2.1.35). Catalysed by 3-isopropylmalate/(R)-2-methylmalate dehydratase large subunit: leuC (D5400_03205), D5400_12060; 3-isopropylmalate/(R)-2-methylmalate dehydratase small subunit: leuD (D5400_02875), D5400_12065.
Step 3: 2-Methylmaleate <=> D-erythro-3-Methylmalate. 2-Methylmaleate + H2O <=> D-erythro-3-Methylmalate (R03898, EC 4.2.1.35). Catalysed by 3-isopropylmalate/(R)-2-methylmalate dehydratase large subunit: leuC, D5400_12060; 3-isopropylmalate/(R)-2-methylmalate dehydratase small subunit: leuD, D5400_12065.
Step 4: D-erythro-3-Methylmalate <=> 2-Oxobutanoate. 2-Oxobutanoate + CO2 + NADH + H+ <=> D-erythro-3-Methylmalate + NAD+ (R00994, EC 1.1.1.85). Catalysed by 3-isopropylmalate dehydrogenase: D5400_01995, leuB (D5400_02775).

[Further reactions]
  Pyruvate => Parapyruvate. Parapyruvate <=> 2 Pyruvate (R00008, EC 4.1.3.17). Catalysed by 4-hydroxy-4-methyl-2-oxoglutarate aldolase: D5400_14845.
  Pyruvate => (S)-2-Acetolactate. (S)-2-Acetolactate + CO2 <=> 2 Pyruvate (R00226, EC 2.2.1.6). Catalysed by acetolactate synthase I/II/III large subunit: D5400_08195, D5400_08625; acetolactate synthase I/III small subunit: ilvN (D5400_08630).
  Itaconate <=> Itaconyl-CoA. ATP + Itaconate + CoA <=> ADP + Orthophosphate + Itaconyl-CoA (R02404, EC 6.2.1.5). Catalysed by succinyl-CoA synthetase alpha subunit: sucD (D5400_03285); succinyl-CoA synthetase beta subunit: D5400_03280.
  Itaconyl-CoA <=> Itaconate. Succinyl-CoA + Itaconate <=> Succinate + Itaconyl-CoA (R02407, EC 2.8.3.-). Catalysed by itaconate CoA-transferase: D5400_02110.
  (S)-2-Methylmalate <=> (3S)-Citramalyl-CoA. Succinyl-CoA + (S)-2-Methylmalate <=> Succinate + (3S)-Citramalyl-CoA (R03154, EC 2.8.3.22). Catalysed by itaconate CoA-transferase: D5400_02110.
